Protein ubiquitination in Lachnellula cervina

Class: Protein modification. Proteins placed by automatic annotation (unreviewed entries).

Other members. Genes: rad18 (LCER1_G003019, A0A7D8UNT7), ubr11 (LCER1_G002430, A0A7D8USJ1), LCER1_G001652 (A0A7D8UTD2), RSP5_2 (LCER1_G000981, A0A7D8UW53), BRE1 (LCER1_G007613, A0A7D8UY38), LCER1_G002758 (A0A7D8UZW5), Rbx1 (LCER1_G005474, A0A7D8YJJ2), rkr1 (LCER1_G009067, A0A7D8YMP5), TUL1 (LCER1_G003472, A0A7D8YQE1), prp19 (LCER1_G001177, A0A7D8YS52), sconC (LCER1_G007088, A0A7D8YTZ0), ufd2 (LCER1_G000344, A0A7D8YZ41), UBA1 (LCER1_G006571, A0A7D8Z0G7)
